Organism: Dulcicalothrix desertica PCC 7102. Proteins placed by automatic annotation (unreviewed entries).

Sub-pathway: S-adenosylmethioninamine from S-adenosyl-L-methionine
Step 1 of 1: adenosylmethionine decarboxylase (EC 4.1.1.50). Genes: speH (DSM106972_011650, A0A433VT31)
  S-adenosyl-L-methionine + H(+) = S-adenosyl 3-(methylsulfanyl)propylamine + CO2 [RHEA:15981]

Pathway: S-adenosylmethioninamine biosynthesis (amine and polyamine biosynthesis) in Dulcicalothrix desertica PCC 7102.
